Solute transport > carrier-mediated transport > ZIP family
Oryza sativa ssp. indica, MapMan bin assignment (PLAZA 5.0)

Identifier: 24.2.11
Parent bin: Solute transport > carrier-mediated transport
Child terms with annotated genes: Solute transport > carrier-mediated transport > ZIP family > metal cation transporter (ZIP) (12); Solute transport > carrier-mediated transport > ZIP family > metal cation transporter (ZIP13) (1); Solute transport > carrier-mediated transport > ZIP family > metal cation transporter (IAR) (1); Solute transport > carrier-mediated transport > ZIP family > metal cation transporter (ZTP) (2)

Solute transport > carrier-mediated transport > ZIP family > metal cation transporter (ZIP) (12):
OsR498G0102776000.01, OsR498G0306188000.01, OsR498G0306751200.01, OsR498G0306751800.01, OsR498G0409267800.01, OsR498G0509804000.01, OsR498G0509944500.01, OsR498G0511026300.01, OsR498G0511026900.01, OsR498G0612792100.01, OsR498G0713833100.01, OsR498G0815402500.01

Solute transport > carrier-mediated transport > ZIP family > metal cation transporter (ZIP13) (1):
OsR498G0510468000.01

Solute transport > carrier-mediated transport > ZIP family > metal cation transporter (IAR) (1):
OsR498G0816272000.01

Solute transport > carrier-mediated transport > ZIP family > metal cation transporter (ZTP) (2):
OsR498G0203149300.01 OsR498G0815022800.01
